Pyruvate metabolism - Orientia tsutsugamushi Boryong
KEGG pathway ots00620
Organism: Orientia tsutsugamushi Boryong (Prokaryotes > Bacteria > Alphaproteobacteria > Orientia)
Derived from the reference map by orthology, which does not show that the pathway is active here.
Class: Metabolism > Carbohydrate metabolism

[Reactions]
- [Dihydrolipoyllysine-residue acetyltransferase] S-acetyldihydrolipoyllysine <=> Acetyl-CoA + Enzyme N6-(dihydrolipoyl)lysine. Acetyl-CoA + Enzyme N6-(dihydrolipoyl)lysine <=> CoA + [Dihydrolipoyllysine-residue acetyltransferase] S-acetyldihydrolipoyllysine (R02569, EC 2.3.1.12). Catalysed by pyruvate dehydrogenase E2 component (dihydrolipoyllysine-residue acetyltransferase): OTBS_1347.
- Enzyme N6-(dihydrolipoyl)lysine <=> Enzyme N6-(lipoyl)lysine. Enzyme N6-(dihydrolipoyl)lysine + NAD+ <=> Enzyme N6-(lipoyl)lysine + NADH + H+ (R07618, EC 1.8.1.4). Catalysed by dihydrolipoyl dehydrogenase: lpdA (OTBS_0019).
- Pyruvate <=> Phosphoenolpyruvate. ATP + Pyruvate + Orthophosphate <=> AMP + Phosphoenolpyruvate + Diphosphate (R00206, EC 2.7.9.1). Catalysed by pyruvate, orthophosphate dikinase: ppdK (OTBS_0767).
- Oxaloacetate <=> (S)-Malate. (S)-Malate + NAD+ <=> Oxaloacetate + NADH + H+ (R00342, EC 1.1.1.37). Catalysed by malate dehydrogenase: mdh (OTBS_1845).
- (S)-Malate <=> Fumarate. (S)-Malate <=> Fumarate + H2O (R01082, EC 4.2.1.2). Catalysed by fumarate hydratase, class II: fumC (OTBS_0663).
